L-lysine biosynthesis via DAP pathway in Paracidovorax valerianellae

Class: Amino-acid biosynthesis. Proteins placed by automatic annotation (unreviewed entries).

Sub-pathway: (S)-tetrahydrodipicolinate from L-aspartate
Step 1 of 4: aspartate kinase (EC 2.7.2.4). Genes: SAMN05192589_101457 (A0A1G6JQY8)
  L-aspartate + ATP = 4-phospho-L-aspartate + ADP [RHEA:23776]
Step 2 of 4: aspartate-semialdehyde dehydrogenase (EC 1.2.1.11). Genes: asd (SAMN05192589_10739, A0A1G6VJ95)
  L-aspartate 4-semialdehyde + phosphate + NADP(+) = 4-phospho-L-aspartate + NADPH + H(+) [RHEA:24284]
Step 3 of 4: 4-hydroxy-tetrahydrodipicolinate synthase (EC 4.3.3.7). Genes: dapA (SAMN05192589_10714, A0A1G6VE51), dapA (SAMN05192589_108103, A0A1G6WVU5)
  L-aspartate 4-semialdehyde + pyruvate = (2S,4S)-4-hydroxy-2,3,4,5-tetrahydrodipicolinate + H2O + H(+) [RHEA:34171]
Step 4 of 4: 4-hydroxy-tetrahydrodipicolinate reductase (EC 1.17.1.8). Genes: dapB (SAMN05192589_104425, A0A1G6SH44)
  (S)-2,3,4,5-tetrahydrodipicolinate + NAD(+) + H2O = (2S,4S)-4-hydroxy-2,3,4,5-tetrahydrodipicolinate + NADH + H(+) [RHEA:35323]
  (S)-2,3,4,5-tetrahydrodipicolinate + NADP(+) + H2O = (2S,4S)-4-hydroxy-2,3,4,5-tetrahydrodipicolinate + NADPH + H(+) [RHEA:35331]

Sub-pathway: LL-2,6-diaminopimelate from (S)-tetrahydrodipicolinate (succinylase route)
Step 1 of 3: 2,3,4,5-tetrahydropyridine-2,6-dicarboxylate N-succinyltransferase (EC 2.3.1.117). Genes: dapD (SAMN05192589_12025, A0A1G7DQS6)
  (S)-2,3,4,5-tetrahydrodipicolinate + succinyl-CoA + H2O = (S)-2-succinylamino-6-oxoheptanedioate + CoA [RHEA:17325]
Step 3 of 3: succinyl-diaminopimelate desuccinylase (EC 3.5.1.18). Genes: dapE (SAMN05192589_12027, A0A1G7DS18)
  N-succinyl-(2S,6S)-2,6-diaminopimelate + H2O = (2S,6S)-2,6-diaminopimelate + succinate [RHEA:22608]

Sub-pathway: DL-2,6-diaminopimelate from LL-2,6-diaminopimelate
Step 1 of 1: diaminopimelate epimerase (EC 5.1.1.7). Genes: dapF (SAMN05192589_103457, A0A1G6Q9N8)
  (2S,6S)-2,6-diaminopimelate = meso-2,6-diaminopimelate [RHEA:15393]

Sub-pathway: L-lysine from DL-2,6-diaminopimelate
Step 1 of 1: diaminopimelate decarboxylase (EC 4.1.1.20). Genes: lysA (SAMN05192589_105103, A0A1G6TA27)
  meso-2,6-diaminopimelate + H(+) = L-lysine + CO2 [RHEA:15101]
